Protein biosynthesis > translation elongation > eEF1 aminoacyl-tRNA binding factor activity > eEF1B eEF1A-GDP-recycling complex > component eEF1B-gamma
Lactuca sativa, MapMan bin assignment (PLAZA 5.0)

Identifier: 17.5.1.2.2
Parent bin: Protein biosynthesis > translation elongation > eEF1 aminoacyl-tRNA binding factor activity > eEF1B eEF1A-GDP-recycling complex

Genes assigned to this bin (3):
- Lsat_1_v5_gn_5_104520
- Lsat_1_v5_gn_5_104560
- Lsat_1_v5_gn_9_119600
